Organism: Chara braunii
Source: MapMan bin assignment (PLAZA 5.0)

Genes assigned to this bin (1):
- CBR_g33913

MapMan bin: Protein biosynthesis > organelle machinery > plastidial ribosome > small ribosomal subunit proteome > component psRPS17
Identifier: 17.7.2.2.17
Parent bin: Protein biosynthesis > organelle machinery > plastidial ribosome > small ribosomal subunit proteome
